One subsystem of Path2Models BMID000000141278, a genome-scale metabolic model of Mesorhizobium opportunistum (strain LMG 24607 / HAMBI 3007 / WSM2075): 10 reactions and 19 genes.
The model assigns no subsystems; reactions are grouped by the KEGG pathway of their KEGG reaction, so a group may be only a fragment of its pathway. Arrows are two-way because the pipeline did not curate directions.

1. R07890, EC 1.1.1.211, 1.1.1.35
   H(+) + NADH(2-) + OPC8-3-ketoacyl-CoA ⇌ OPC8-3-hydroxyacyl-CoA + NAD(+)  (intracellular)
   Genes: MetaCyc_GH56_445_MONOMER or MetaCyc_GH56_1114_MONOMER or MetaCyc_GH56_4056_MONOMER or MetaCyc_GH56_6711_MONOMER
   KEGG R07890

2. R07889, EC 4.2.1.17, 4.2.1.74
   H2O + OPC8-trans-2-enoyl-CoA ⇌ OPC8-3-hydroxyacyl-CoA  (intracellular)
   Genes: MetaCyc_GH56_108_MONOMER or MetaCyc_GH56_442_MONOMER or MetaCyc_GH56_1928_MONOMER or MetaCyc_GH56_2699_MONOMER or MetaCyc_GH56_4453_MONOMER or MetaCyc_GH56_4470_MONOMER or MetaCyc_GH56_4936_MONOMER or MetaCyc_GH56_4994_MONOMER or MetaCyc_GH56_5702_MONOMER or MetaCyc_GH56_6123_MONOMER or MetaCyc_GH56_6702_MONOMER or MetaCyc_GH56_3969_MONOMER or MetaCyc_GH56_6746_MONOMER
   KEGG R07889

3. R07894, EC 1.1.1.211, 1.1.1.35
   H(+) + NADH(2-) + OPC6-3-ketoacyl-CoA ⇌ OPC6-3-hydroxyacyl-CoA + NAD(+)  (intracellular)
   Genes: MetaCyc_GH56_445_MONOMER or MetaCyc_GH56_1114_MONOMER or MetaCyc_GH56_4056_MONOMER or MetaCyc_GH56_6711_MONOMER
   KEGG R07894

4. R07893, EC 4.2.1.17, 4.2.1.74
   H2O + OPC6-trans-2-enoyl-CoA ⇌ OPC6-3-hydroxyacyl-CoA  (intracellular)
   Genes: MetaCyc_GH56_108_MONOMER or MetaCyc_GH56_442_MONOMER or MetaCyc_GH56_1928_MONOMER or MetaCyc_GH56_2699_MONOMER or MetaCyc_GH56_4453_MONOMER or MetaCyc_GH56_4470_MONOMER or MetaCyc_GH56_4936_MONOMER or MetaCyc_GH56_4994_MONOMER or MetaCyc_GH56_5702_MONOMER or MetaCyc_GH56_6123_MONOMER or MetaCyc_GH56_6702_MONOMER or MetaCyc_GH56_3969_MONOMER or MetaCyc_GH56_6746_MONOMER
   KEGG R07893

5. R07898, EC 1.1.1.211, 1.1.1.35
   H(+) + NADH(2-) + OPC4-3-ketoacyl-CoA ⇌ OPC4-3-hydroxyacyl-CoA + NAD(+)  (intracellular)
   Genes: MetaCyc_GH56_445_MONOMER or MetaCyc_GH56_1114_MONOMER or MetaCyc_GH56_4056_MONOMER or MetaCyc_GH56_6711_MONOMER
   KEGG R07898

6. R07897, EC 4.2.1.17, 4.2.1.74
   H2O + OPC4-trans-2-enoyl-CoA ⇌ OPC4-3-hydroxyacyl-CoA  (intracellular)
   Genes: MetaCyc_GH56_108_MONOMER or MetaCyc_GH56_442_MONOMER or MetaCyc_GH56_1928_MONOMER or MetaCyc_GH56_2699_MONOMER or MetaCyc_GH56_4453_MONOMER or MetaCyc_GH56_4470_MONOMER or MetaCyc_GH56_4936_MONOMER or MetaCyc_GH56_4994_MONOMER or MetaCyc_GH56_5702_MONOMER or MetaCyc_GH56_6123_MONOMER or MetaCyc_GH56_6702_MONOMER or MetaCyc_GH56_3969_MONOMER or MetaCyc_GH56_6746_MONOMER
   KEGG R07897

7. R07895, EC 2.3.1.16
   CoA + OPC6-3-ketoacyl-CoA ⇌ acetyl-CoA(4-) + OPC4-CoA  (intracellular)
   Genes: MetaCyc_GH56_6712_MONOMER
   KEGG R07895

8. R07891, EC 2.3.1.16
   CoA + OPC8-3-ketoacyl-CoA ⇌ acetyl-CoA(4-) + OPC6-CoA  (intracellular)
   Genes: MetaCyc_GH56_6712_MONOMER
   KEGG R07891

9. R07899, EC 2.3.1.16
   CoA + OPC4-3-ketoacyl-CoA ⇌ acetyl-CoA(4-) + jasmonoyl-CoA  (intracellular)
   Genes: MetaCyc_GH56_6712_MONOMER
   KEGG R07899

10. R07902, EC 3.1.2.20, 3.2.1.-
   H2O + jasmonoyl-CoA ⇌ H(+) + CoA + (+)-7-iso-jasmonate  (intracellular)
   Genes: MetaCyc_GH56_1073_MONOMER
   KEGG R07902

Genes: MetaCyc_GH56_445_MONOMER, MetaCyc_GH56_1114_MONOMER, MetaCyc_GH56_4056_MONOMER, MetaCyc_GH56_6711_MONOMER, MetaCyc_GH56_1073_MONOMER, MetaCyc_GH56_108_MONOMER, MetaCyc_GH56_442_MONOMER, MetaCyc_GH56_1928_MONOMER, MetaCyc_GH56_2699_MONOMER, MetaCyc_GH56_4453_MONOMER, MetaCyc_GH56_4470_MONOMER, MetaCyc_GH56_4936_MONOMER, MetaCyc_GH56_4994_MONOMER, MetaCyc_GH56_5702_MONOMER, MetaCyc_GH56_6123_MONOMER, MetaCyc_GH56_6702_MONOMER, MetaCyc_GH56_3969_MONOMER, MetaCyc_GH56_6746_MONOMER, MetaCyc_GH56_6712_MONOMER

Subsystem: alpha-Linolenic acid metabolism